Phenylalanine, tyrosine and tryptophan biosynthesis in Paraclostridium tenue
Subsystem of 1737.6 (emmamglass/ProbioticsAndWomensHealth), a genome-scale metabolic model of Paraclostridium tenue. It holds 14 reactions and 17 genes.
The model file names no subsystems; reactions are grouped by the subsystem or pathway that their identifiers have in BiGG, VMH, KEGG or MetaCyc, so a group may be only a fragment of its pathway.
Gene identifiers with a prefix, such as ptp:RCA23_c30470, appear to be sequence matches in KEGG and can belong to other species.

reaction | equation | compartment | EC | gene rule | PMID
Shikimate 5-Dehydrogenase | Shikimate + NADP ⇌ 3-Dehydroshikimate + NADPH + H+ | cytosol | 1.1.1.25, 1.1.1.282 | ptp:RCA23_c30470 or msu:MS0133 or roc:HF520_09420 | -
3-DEHYDROQUINATE-DEHYDRATASE-RXN | 5-Dehydroquinate ⇌ H2O + 3-Dehydroshikimate | cytosol | 4.2.1.10 | psor:RSJ16_14370 | -
ATP:shikimate 3-phosphotransferase | ATP + Shikimate ⇌ 3-phosphoshikimate + ADP + H+ | cytosol | 2.7.1.71 | psor:RSJ16_14375 or abt:ABED_0358 | -
3-Phosphoshikimate 1-Carboxyvinyltransferase | Phosphoenolpyruvate + 3-phosphoshikimate → 5-O--1-Carboxyvinyl-3-phosphoshikimate + Phosphate | cytosol | 2.5.1.19 | psor:RSJ16_15100 | -
Chorismate Synthase | 5-O--1-Carboxyvinyl-3-phosphoshikimate → Phosphate + Chorismate | cytosol | 4.2.3.5 | psor:RSJ16_15110 | -
ANS | Chorismate + L-Glutamine → Anthranilate + Pyruvate + L-Glutamate + H+ | cytosol | 4.1.3.27 | sen:SACE_5354 | -
ANPRT | Anthranilate + PRPP → N-5-phosphoribosyl-anthranilate + PPi + H+ | cytosol | 2.4.2.18 | daa:AKL17_1428 | -
Chorismate Pyruvate-Lyase (Amino-Accepting; Anthranilate-Forming) | NH3 + Chorismate → H2O + Pyruvate + H+ + Anthranilate | cytosol | 4.1.3.27 | sen:SACE_5354 | -
Chorismate Mutase | Chorismate → Prephenate | cytosol | 5.4.99.5 | psor:RSJ16_09635 | -
Prephenate Dehydratase | Prephenate + H+ → H2O + CO2 + Phenylpyruvate | cytosol | 4.2.1.51, 4.2.1.91 | ncb:C0V82_24565 or alq:C7Y71_000395 | -
L-arogenate:2-oxoglutarate aminotransferase | Oxaloacetate + Pretyrosine ⇌ L-Aspartate + Prephenate | cytosol | 2.6.1.57, 2.6.1.78 | mdv:C5Q96_00430 or cdc:CD196_2223 | -
L-Arogenate hydro-lyase (decarboxylating) | Pretyrosine + H+ → H2O + CO2 + L-Phenylalanine | cytosol | 4.2.1.51, 4.2.1.91 | ncb:C0V82_24565 or alq:C7Y71_000395 | -
Dahpsyn-Rxn.N | H2O + Phosphoenolpyruvate + D-Erythrose4-phosphate → Phosphate + DAHP | cytosol | 2.5.1.54, 4.1.2.15 | psor:RSJ16_07050 | -
3-Dehydroquinate-Synthase-Rxn.D | DAHP → Phosphate + 5-Dehydroquinate | cytosol | 4.2.3.4 | psor:RSJ16_15105 | -

Genes: ptp:RCA23_c30470, msu:MS0133, roc:HF520_09420, psor:RSJ16_14375, abt:ABED_0358, psor:RSJ16_15100, ncb:C0V82_24565, alq:C7Y71_000395, sen:SACE_5354, psor:RSJ16_15110, psor:RSJ16_14370, daa:AKL17_1428, psor:RSJ16_15105, psor:RSJ16_07050, mdv:C5Q96_00430, cdc:CD196_2223, psor:RSJ16_09635